EMBL GEMs Porphyromonas bennonis DSM 23058 JCM 16335: Oxidative Phosphorylation
Organism: Porphyromonas bennonis DSM 23058 JCM 16335
7 reactions and 9 genes.
The model file names no subsystems; reactions are grouped by the subsystem or pathway that their identifiers have in BiGG, VMH, KEGG or MetaCyc, so a group may be only a fragment of its pathway.

- ATP [cytosol] + H2O [cytosol] + Calcium [extracellular space] -> ADP [cytosol] + Calcium [cytosol] + H+ [cytosol] + Phosphate [cytosol]. Calcium transport via ABC system (EC 3.6.3.8), encoded by WP_026170442.1.
- 2 H+ [cytosol] + 0.5 O2 [cytosol] + Ubiquinol-8 [cytosol] -> H2O [cytosol] + Ubiquinone-8 [cytosol] + 2 H+ [extracellular space]. Cytochrome oxidase bd (ubiquinol-8: 2 protons), encoded by WP_018107812.1 and WP_026170556.1.
- 2 H+ [cytosol] + 0.5 O2 [cytosol] + Ubiquinol-8 [cytosol] -> H2O [cytosol] + Ubiquinone-8 [cytosol] + 2 H+ [periplasm]. Cytochrome oxidase bd (ubiquinol-8: 2 protons) (periplasm), encoded by WP_018107812.1 and WP_026170556.1.
- NAD+ + NADPH -> NADH + NADP+ in the cytosol. NAD transhydrogenase (EC 1.6.1.3), encoded by (WP_018107868.1 and WP_018107870.1) or (WP_018107868.1 and WP_018107869.1 and WP_018107870.1).
- NADH [cytosol] + NADP+ [cytosol] + 2 H+ [extracellular space] -> 2 H+ [cytosol] + NAD+ [cytosol] + NADPH [cytosol]. NAD(P) transhydrogenase (EC 1.6.1.1), encoded by WP_018107868.1 and WP_018107870.1.
- NADH [cytosol] + NADP+ [cytosol] + 2 H+ [periplasm] -> 2 H+ [cytosol] + NAD+ [cytosol] + NADPH [cytosol]. NAD(P) transhydrogenase (periplasm) (EC 1.6.1.1), encoded by WP_018107868.1 and WP_018107870.1.
- H+ + NADPH + Oxidized thioredoxin -> NADP+ + Reduced thioredoxin in the cytosol. Thioredoxin reductase (NADPH) (EC 1.8.1.9), encoded by WP_018107119.1 or WP_018107508.1 or (WP_018106668.1 and WP_018107508.1) or (WP_018107119.1 and WP_018107508.1).

Genes: WP_026170442.1, WP_018107812.1, WP_026170556.1, WP_018107868.1, WP_018107870.1, WP_018107869.1, WP_018107119.1, WP_018107508.1, WP_018106668.1